# O-Antigen nucleotide sugar biosynthesis - Nitrososphaera viennensis
KEGG pathway nvn00541
Organism: Nitrososphaera viennensis (Prokaryotes > Archaea > Nitrososphaerota > Nitrososphaera)
Genes are placed on KEGG's reference pathway by orthology. The organism may not use every step.
Class: Metabolism > Glycan biosynthesis and metabolism

Reactions
  UDP-2,3-diacetamido-2,3-dideoxy-alpha-D-glucuronate <=> UDP-2,3-diacetamido-2,3-dideoxy-alpha-D-mannuronate (R09600, EC 5.1.3.23). Catalysed by UDP-GlcNAc3NAcA epimerase: NVIE_008910.
  D-Mannose 1-phosphate <=> GDP-mannose. GTP + D-Mannose 1-phosphate <=> Diphosphate + GDP-mannose (R00885, EC 2.7.7.13). Catalysed by mannose-1-phosphate guanylyltransferase: NVIE_006800.
